One subsystem of 293424.6 (emmamglass/bacterialvaginosis_interactions), a genome-scale metabolic model of uncultured Gardnerella sp.: 10 reactions and 10 genes.
The model file names no subsystems; reactions are grouped by the subsystem or pathway that their identifiers have in BiGG, VMH, KEGG or MetaCyc, so a group may be only a fragment of its pathway.
Identifiers like gva:HMPREF0424_1016 are KEGG genes, often of other species, which seem to stand in for this genome's matching genes.

- Nicotinamide ribonucleotide + ATP <=> NAD + PPi in the cytosol. Atp:Nicotinamide-Nucleotide Adenylyltransferase, Nucleus (EC 2.7.7.1, 2.7.7.18), encoded by gva:HMPREF0424_1016 or mul:MUL_3692.
- Nicotinamide + H2O <=> Niacin + NH3 in the cytosol. Nicotinamidase (EC 3.5.1.19, 3.5.1.4), encoded by tep:TepRe1_1603.
- PPi + Nicotinate ribonucleotide <=> PRPP + Niacin in the cytosol. Nicotinate Phosphoribosyltransferase (EC 2.4.2.11), encoded by aaxa:NCTC10138_01451 or gva:HMPREF0424_0330.
- ATP + NAD <=> NADP + ADP + H+ in the cytosol. Rxnbwi-19.X (EC 2.7.1.23), encoded by gvg:HMPREF0421_20594.
- H2O + Nicotinamide ribonucleotide <=> NH3 + Nicotinate ribonucleotide in the cytosol. Nicotinamide-D-ribonucleotide amidohydrolase (EC 3.5.1.42), encoded by gvg:HMPREF0421_20869.
- Nicotinate ribonucleotide + ATP => Deamido-NAD + PPi in the cytosol. Atp:Nicotinamide-Nucleotide Adenylyltransferase, Nucleus (EC 2.7.7.1, 2.7.7.18), encoded by gva:HMPREF0424_1016 or mul:MUL_3692.
- H2O + ATP + L-Glutamine + Deamido-NAD => NAD + PPi + AMP + L-Glutamate + 2 H+ in the cytosol. Nad(+) Synthase (Glutamine-Hydrolysing) (EC 6.3.5.1), encoded by gva:HMPREF0424_0887.
- H2O + Nicotinate ribonucleotide => Nicotinate D-ribonucleoside + Phosphate in the cytosol. Nicotinate D-ribonucleotide phosphohydrolase (EC 3.1.3.5), encoded by bih:BIP78_1623.
- H2O + Nicotinamide ribonucleotide <=> N-Ribosylnicotinamide + Phosphate in the cytosol. Nicotinamide ribonucleotide phosphohydrolase (EC 3.1.3.5), encoded by bih:BIP78_1623.
- NAD + NADPH <=> NADH + NADP in the cytosol. Nad(P)(+) Transhydrogenase (B-Specific) (EC 1.6.1.1, 1.6.1.2, 1.6.1.3), encoded by lxx:Lxx22580.

Genes: gva:HMPREF0424_1016, mul:MUL_3692, tep:TepRe1_1603, aaxa:NCTC10138_01451, gva:HMPREF0424_0330, gvg:HMPREF0421_20594, gvg:HMPREF0421_20869, bih:BIP78_1623, lxx:Lxx22580, gva:HMPREF0424_0887

Subsystem: Nicotinate and nicotinamide metabolism